L-arginine biosynthesis in Lactiplantibacillus plantarum WCFS1

Class: Amino-acid biosynthesis. Proteins placed by automatic annotation (unreviewed entries).

Sub-pathway: carbamoyl phosphate from bicarbonate
Step 1 of 1: carbamoyl-phosphate synthase (glutamine-hydrolyzing) (EC 6.3.5.5). Genes: pyrAA2 (lp_1783, Q88W73)
  hydrogencarbonate + L-glutamine + 2 ATP + H2O = carbamoyl phosphate + L-glutamate + 2 ADP + phosphate + 2 H(+) [RHEA:18633]
  L-glutamine + H2O = L-glutamate + NH4(+) [RHEA:15889]
